N(7)-methylguanine-tRNA biosynthesis in Acinetobacter calcoaceticus

Class: tRNA modification. Proteins placed by automatic annotation (unreviewed entries).

Member: tRNA (guanine(46)-N(7))-methyltransferase (EC 2.1.1.33). Genes: trmB (EC844_11086, A0A4R1XXK4)
  guanosine(46) in tRNA + S-adenosyl-L-methionine = N(7)-methylguanosine(46) in tRNA + S-adenosyl-L-homocysteine [RHEA:42708]
